Phosphatidylethanolamine biosynthesis in Mycobacteroides stephanolepidis

Class: Phospholipid metabolism. Proteins placed by automatic annotation (unreviewed entries).

Sub-pathway: phosphatidylethanolamine from CDP-diacylglycerol
Step 2 of 2: phosphatidylserine decarboxylase (EC 4.1.1.65). Genes: psd (MSTE_00597, A0A1Z4ESJ5)
  a 1,2-diacyl-sn-glycero-3-phospho-L-serine + H(+) = a 1,2-diacyl-sn-glycero-3-phosphoethanolamine + CO2 [RHEA:20828]
